Organism: Saccharomyces arboricola H-6. Proteins placed by automatic annotation (unreviewed entries).

Member: ribonucleoside-diphosphate reductase (EC 1.17.4.1). Genes: SU7_1614 (J8Q6R1), SU7_0884 (J8Q8P3)
  a 2'-deoxyribonucleoside 5'-diphosphate + [thioredoxin]-disulfide + H2O = a ribonucleoside 5'-diphosphate + [thioredoxin]-dithiol [RHEA:23252]

Pathway: DNA replication (genetic information processing) in Saccharomyces arboricola H-6.
